# Teichoic acid biosynthesis - Thauera aminoaromatica
KEGG pathway tmz00552
Organism: Thauera aminoaromatica (Prokaryotes > Bacteria > Betaproteobacteria > Thauera)
Projected from a reference pathway through KEGG orthologs, so not all of it need apply to this organism.
Class: Metabolism > Glycan biosynthesis and metabolism

Reactions:
* di-trans,poly-cis-Undecaprenyl diphosphate => di-trans,poly-cis-Undecaprenyl phosphate. di-trans,poly-cis-Undecaprenyl diphosphate + H2O <=> di-trans,poly-cis-Undecaprenyl phosphate + Orthophosphate (R05627, EC 3.6.1.27). Catalysed by undecaprenyl-diphosphatase: Tmz1t_3674.
* UDP-N-acetyl-D-glucosamine + di-trans,poly-cis-Undecaprenyl phosphate => N-Acetyl-alpha-D-glucosaminyl-diphospho-ditrans,octacis-undecaprenol. UDP-N-acetyl-D-glucosamine + di-trans,poly-cis-Undecaprenyl phosphate <=> N-Acetyl-alpha-D-glucosaminyl-diphospho-ditrans,octacis-undecaprenol + UMP (R12859, EC 2.7.8.33). Catalysed by UDP-GlcNAc:undecaprenyl-phosphate/decaprenyl-phosphate GlcNAc-1-phosphate transferase: Tmz1t_3794.
* N-Acetyl-alpha-D-glucosaminyl-diphospho-ditrans,octacis-undecaprenol + UDP-N-acetyl-D-mannosamine => N-Acetyl-beta-D-mannosaminyl-(1->4)-N-acetyl-alpha-D-glucosaminyl-diphospho-ditrans,octacis-undecaprenol. UDP-N-acetyl-D-mannosamine + N-Acetyl-alpha-D-glucosaminyl-diphospho-ditrans,octacis-undecaprenol <=> N-Acetyl-beta-D-mannosaminyl-(1->4)-N-acetyl-alpha-D-glucosaminyl-diphospho-ditrans,octacis-undecaprenol + UDP (R06129, EC 2.4.1.187). Catalysed by N-acetylglucosaminyldiphosphoundecaprenol N-acetyl-beta-D-mannosaminyltransferase: Tmz1t_3785.
* UDP-N-acetyl-alpha-D-glucosamine => UDP-2-acetamido-4-dehydro-2,6-dideoxyglucose. UDP-N-acetyl-alpha-D-glucosamine <=> UDP-2-acetamido-4-dehydro-2,6-dideoxyglucose + H2O (R10266, EC 4.2.1.135). Catalysed by UDP-N-acetylglucosamine 4,6-dehydratase: Tmz1t_1131.
* UDP-D-glucose + 1,2-Diacyl-sn-glycerol => alpha-Glc-DAG. UDP-D-glucose + 1,2-Diacyl-sn-glycerol <=> UDP + alpha-Glc-DAG (R12902, EC 2.4.1.337). Catalysed by 1,2-diacylglycerol 3-alpha-glucosyltransferase: Tmz1t_3958.
